A KEGG organism pathway
Organism: Limosilactobacillus gastricus (Prokaryotes > Bacteria > Bacilli > Limosilactobacillus)
Derived from the reference map by orthology, which does not show that the pathway is active here.

[Reactions]
2-Oxo-3-hydroxy-4-phosphobutanoate <=> O-Phospho-4-hydroxy-L-threonine. O-Phospho-4-hydroxy-L-threonine + 2-Oxoglutarate <=> 2-Oxo-3-hydroxy-4-phosphobutanoate + L-Glutamate (R05085, EC 2.6.1.52). Catalysed by phosphoserine aminotransferase: serC (LG045_05235).
O-Phospho-4-hydroxy-L-threonine => 4-Hydroxy-L-threonine. O-Phospho-4-hydroxy-L-threonine + H2O <=> 4-Hydroxy-L-threonine + Orthophosphate (R05086, EC 4.2.3.1). Catalysed by threonine synthase: LG045_03365.
Pyridoxal => Pyridoxal phosphate. ATP + Pyridoxal <=> ADP + Pyridoxal phosphate (R00174, EC 2.7.1.35). Catalysed by pyridoxine kinase: LG045_00860.
Pyridoxine => Pyridoxine phosphate. ATP + Pyridoxine <=> ADP + Pyridoxine phosphate (R01909, EC 2.7.1.35). Catalysed by pyridoxine kinase: LG045_00860.
Pyridoxamine => Pyridoxamine phosphate. ATP + Pyridoxamine <=> ADP + Pyridoxamine phosphate (R02493, EC 2.7.1.35). Catalysed by pyridoxine kinase: LG045_00860.

Name of this pathway: Vitamin B6 metabolism - Limosilactobacillus gastricus
KEGG pathway lgas00750
Class: Metabolism > Metabolism of cofactors and vitamins
